Organism: Setaria italica
Source: MapMan bin assignment (PLAZA 5.0)

Factor (3):
Seita.3G026400, Seita.4G106800, Seita.6G186900

Factor (1):
Seita.6G058500

Factor (2):
Seita.7G314400, Seita.8G022100

MapMan bin: Protein biosynthesis > ribosome biogenesis > small ribosomal subunit (SSU) > SSU processome > pre-40S ribosomal subunit nuclear assembly > MPP10 module
Identifier: 17.1.3.2.1.1
Parent bin: Protein biosynthesis > ribosome biogenesis > small ribosomal subunit (SSU) > SSU processome > pre-40S ribosomal subunit nuclear assembly
Child terms with annotated genes: Protein biosynthesis > ribosome biogenesis > small ribosomal subunit (SSU) > SSU processome > pre-40S ribosomal subunit nuclear assembly > MPP10 module > assembly factor (Imp3) (3); Protein biosynthesis > ribosome biogenesis > small ribosomal subunit (SSU) > SSU processome > pre-40S ribosomal subunit nuclear assembly > MPP10 module > assembly factor (Imp4) (1); Protein biosynthesis > ribosome biogenesis > small ribosomal subunit (SSU) > SSU processome > pre-40S ribosomal subunit nuclear assembly > MPP10 module > assembly factor (Mpp10) (2)
